One subsystem of Path2Models BMID000000141392, a genome-scale metabolic model of Trichoplax adhaerens: 26 reactions and 36 genes.
The model assigns no subsystems; reactions are grouped by the KEGG pathway of their KEGG reaction, so a group may be only a fragment of its pathway. Arrows are two-way because the pipeline did not curate directions.

reaction | equation | compartment | EC | gene rule | PMID
D-glucose-6-phosphate:NADP+ 1-oxidoreductase | H(+) + 6-O-phosphono-D-glucono-1,5-lactone + NADPH <-> NADP(+) + beta-D-glucose 6-phosphate(2-) | intracellular | 1.1.1.49 | TRIADDRAFT_24087 or TRIADDRAFT_20384 | -
6-phospho-D-gluconate:NADP+ 2-oxidoreductase (decarboxylating) | CO(2) + D-ribulose 5-phosphate(2-) + NADPH <-> 6-phosphonatooxy-D-gluconate + NADP(+) | intracellular | 1.1.1.-, 1.1.1.44 | TRIADDRAFT_64046 | -
Isocitrate:NADP+ oxidoreductase (decarboxylating) | CO(2) + 2-oxoglutarate + NADPH <-> NADP(+) + isocitrate(3-) | intracellular | 1.1.1.42 | TRIADDRAFT_23270 or TRIADDRAFT_35221 or TRIADDRAFT_54615 or TRIADDRAFT_63943 | -
glutathione:NADP+ oxidoreductase | H(+) + glutathione disulfide(2-) + NADPH <-> NADP(+) + 2 glutathione | intracellular | 1.6.4.2, 1.8.1.7 | TRIADDRAFT_52087 | -
glutathione:hydrogen-peroxide oxidoreductase | hydrogen peroxide + 2 glutathione <-> glutathione disulfide(2-) + 2 H2O | intracellular | 1.11.1.9 | TRIADDRAFT_63884 or TRIADDRAFT_9015 | -
glutathione:protein-disulfide oxidoreductase | [protein]-disulfide + 2 glutathione <-> [protein]-dithiol + glutathione disulfide(2-) | intracellular | 1.8.4.2 | TRIADDRAFT_59397 | -
glutathione:insulin oxidoreductase | 2 glutathione + Insulin <-> Reduced insulin + glutathione disulfide(2-) | intracellular | 1.8.4.2 | TRIADDRAFT_59397 | -
gamma-L-glutamyl-L-cysteine:glycine ligase (ADP-forming) | H(+) + glutathione + ADP + phosphate <-> glycine + ATP + L-gamma-glutamyl-L-cysteinate(1-) | intracellular | 6.3.2.3 | TRIADDRAFT_52594 | -
L-glutamate:L-cysteine gamma-ligase (ADP-forming) | H(+) + L-gamma-glutamyl-L-cysteinate(1-) + ADP + phosphate <-> ATP + L-cysteine zwitterion + L-glutamate | intracellular | 6.3.2.2 | TRIADDRAFT_27750 or TRIADDRAFT_63651 | -
L-cysteinylglycine dipeptidase | H2O + L-cysteinylglycine <-> glycine + L-cysteine zwitterion | intracellular | 3.4.11.1, 3.4.11.2, 3.4.11.23, 3.4.13.-, 3.4.13.18, 3.4.13.3 | TRIADDRAFT_20166 or TRIADDRAFT_28416 or TRIADDRAFT_32578 | -
(5-L-Glutamyl)-L-amino-acid 5-glutamyltransferase (cyclizing) | L-cysteine zwitterion + 5-oxo-L-prolinate <-> L-gamma-glutamyl-L-cysteinate(1-) | intracellular | 2.3.2.4 | TRIADDRAFT_20381 | -
R04951 | H2O + R-S-Cysteinylglycine <-> S-alkyl-L-cysteine + glycine | intracellular | 3.4.11.1, 3.4.11.2, 3.4.11.23, 3.4.13.- | TRIADDRAFT_20166 or TRIADDRAFT_28416 or TRIADDRAFT_32578 | -
(5-Glutamyl)-peptide:amino-acid 5-glutamyltransferase | H2O + R-S-Glutathione <-> H(+) + R-S-Cysteinylglycine + L-glutamate | intracellular | 2.3.2.2 | TRIADDRAFT_31903 or TRIADDRAFT_59244 or TRIADDRAFT_62141 | -
glutathione gamma-glutamylaminopeptidase | H2O + glutathione <-> L-cysteinylglycine + L-glutamate | intracellular | 2.3.2.2, 3.4.11.4, 3.4.19.13 | TRIADDRAFT_31903 or TRIADDRAFT_59244 or TRIADDRAFT_62141 | -
glutathione:L-amino-acid 5-glutamyltransferase | H(+) + an L-amino acid + glutathione <-> 5-L-glutamyl amino acid + L-cysteinylglycine | intracellular | 2.3.2.2 | TRIADDRAFT_31903 or TRIADDRAFT_59244 or TRIADDRAFT_62141 | -
(5-L-Glutamyl)-L-amino-acid 5-glutamyltransferase (cyclizing) | H(+) + an L-amino acid + 5-oxo-L-prolinate <-> 5-L-glutamyl amino acid | intracellular | 2.3.2.4 | TRIADDRAFT_20381 | -
5-oxo-L-proline amidohydrolase (ATP-hydrolysing) | 2 H2O + ATP + 5-oxo-L-prolinate <-> H(+) + ADP + L-glutamate + phosphate | intracellular | 3.5.2.9 | TRIADDRAFT_30232 | -
RX:glutathione R-transferase | hexyl group + R-S-Glutathione <-> glutathione + RX | intracellular | 2.5.1.18 | TRIADDRAFT_25309 or TRIADDRAFT_34018 or TRIADDRAFT_37840 or TRIADDRAFT_53121 or TRIADDRAFT_53353 or TRIADDRAFT_56988 or TRIADDRAFT_59618 or TRIADDRAFT_63117 or TRIADDRAFT_63627 or TRIADDRAFT_64171 | -
trypanathione:NADP+ oxidoreductase | H(+) + trypanothione disulfide(1+) + NADPH <-> trypanothione(1+) + NADP(+) | intracellular | 1.8.1.12 | TRIADDRAFT_50804 | -
2'-deoxyribonucleoside-diphosphate:trypanothione-disulfide 2'-oxidoreductase | H2O + 2'-deoxyribonucleoside diphosphate + trypanothione disulfide(1+) <-> trypanothione(1+) + ribonucleoside diphosphate | intracellular | 1.17.4.1 | TRIADDRAFT_50804 | -
trypanothione:hydroperoxide oxidoreductase | H2O + trypanothione disulfide(1+) + a primary alcohol <-> trypanothione(1+) + alkyl hydroperoxide | intracellular | 1.11.1.15 | TRIADDRAFT_50804 | -
2'-deoxyribonucleoside-diphosphate:tryparedoxin-disulfide 2'-oxidoreductase | H2O + 2'-deoxyribonucleoside diphosphate + Tryparedoxin disulfide <-> ribonucleoside diphosphate + Tryparedoxin | intracellular | 1.17.4.1 | TRIADDRAFT_50804 | -
S-adenosylmethioninamine:spermidine 3-aminopropyltransferase | H(+) + 5'-S-methyl-5'-thioadenosine + spermine(4+) <-> spermidine(3+) + S-adenosylmethioninaminium | intracellular | 2.5.1.16, 2.5.1.22 | TRIADDRAFT_31833 or TRIADDRAFT_57643 | -
S-adenosylmethioninamine:putrescine 3-aminopropyltransferase | H(+) + spermidine(3+) + 5'-S-methyl-5'-thioadenosine <-> putrescine + S-adenosylmethioninaminium | intracellular | 2.5.1.16 | TRIADDRAFT_57643 | -
S-adenosylmethioninamine:cadaverine 3-aminopropyltransferase | H(+) + 5'-S-methyl-5'-thioadenosine + aminopropylcadaverine <-> S-adenosylmethioninaminium + cadaverine | intracellular | 2.5.1.16 | TRIADDRAFT_57643 | -
L-ornithine carboxy-lyase (putrescine-forming) | H(+) + L-ornithinium(1+) <-> putrescine + CO(2) | intracellular | 4.1.1.17 | TRIADDRAFT_27475 | -

Genes: TRIADDRAFT_64046, TRIADDRAFT_24087, TRIADDRAFT_20384, TRIADDRAFT_57643, TRIADDRAFT_31833, TRIADDRAFT_27475, TRIADDRAFT_20166, TRIADDRAFT_28416, TRIADDRAFT_32578, TRIADDRAFT_31903, TRIADDRAFT_59244, TRIADDRAFT_62141, TRIADDRAFT_63884, TRIADDRAFT_9015, TRIADDRAFT_59397, TRIADDRAFT_23270, TRIADDRAFT_35221, TRIADDRAFT_54615, TRIADDRAFT_63943, TRIADDRAFT_52594, TRIADDRAFT_27750, TRIADDRAFT_63651, TRIADDRAFT_30232, TRIADDRAFT_20381, TRIADDRAFT_25309, TRIADDRAFT_34018, TRIADDRAFT_37840, TRIADDRAFT_53121, TRIADDRAFT_53353, TRIADDRAFT_56988, TRIADDRAFT_59618, TRIADDRAFT_63117, TRIADDRAFT_63627, TRIADDRAFT_64171, TRIADDRAFT_52087, TRIADDRAFT_50804

Subsystem: Glutathione metabolism